Regulon: Traes_5BL_F5D379AFC targets (part 2 of 6)
Species: Triticum aestivum
Database: PlantRegMap

Genes with the motif in their promoter, continued:
Traes_4AL_AA8953939, Traes_6DL_CE6D0377D, Traes_3DL_4F4C21782, Traes_1BL_690A38104, Traes_7DL_31E9F1C50, Traes_2DS_3F07E0FC5, Traes_7DS_6E9EFAF5F, Traes_6DS_C2A3E8C51, TRAES3BF072300150CFD_g, Traes_5DL_D7E01DE5D, Traes_1DS_6A34418EB, Traes_2BS_CCB419D5B, Traes_3AS_E64FFFCCE1, Traes_7AL_44086C56B, Traes_1DL_28092B90E, Traes_1DL_44034A09A, Traes_2AL_2ECC27B75, Traes_2BL_EBA73F94F, Traes_4BS_A4C015264, Traes_6DL_3C3544A90, Traes_5BL_2EA3D0B35, Traes_5AS_9FA06C85B, Traes_6DL_5256CC04C, Traes_2DL_4EDF47778, Traes_5BL_0E631C9F8,
Traes_2BL_DEDF6F43D, Traes_2AL_BD3E3C37A, Traes_7DS_DF7F45611, Traes_1DS_2E0DB0D9A, EPlTAEG00000008600, TRAES3BF046300020CFD_g, Traes_4AL_2C8A9D4E8, TRAES3BF059100040CFD_g, Traes_2BS_435719967, Traes_4AL_14A81F225, Traes_7AL_4A518CDE1, Traes_5BL_8C56FDC64, Traes_4DL_72566DB8B, TRAES3BF072400060CFD_g, Traes_7AS_AC1EE309F, Traes_4AS_29B90F2D2, Traes_4AL_4958FAA68, Traes_6AL_E6FB667C12, Traes_1AS_4A4AF5B9D, Traes_2DL_CE4E3E789, Traes_5BL_02CB02906, TRAES3BF053400010CFD_g, TRAES3BF045500290CFD_g, Traes_2BL_0E26156C9, Traes_7DS_817122161,
Traes_4AL_67A4C9616, Traes_5BL_377F4D4C6, Traes_2AL_0EFC246E7, Traes_6AS_DFA1221D5, Traes_2BS_01B85B617, TRAES3BF025200030CFD_g, Traes_5DL_51EE2478D, Traes_5BL_B59027317, Traes_4AL_4A1A719C8, Traes_5BL_3B3D8AFB0, Traes_7DL_484FDBEF3, TRAES3BF020200060CFD_g, EPlTAEG00000008502, TRAES3BF113400220CFD_g, Traes_7DS_425ED0B6D, Traes_1BL_F85EBA07F, Traes_1BL_967ACD44C, Traes_7AL_7BA7CC8AF, Traes_4AL_7241716B6, Traes_2BL_DC592ECEE, Traes_2DL_34281D9AE, Traes_4AL_C04AC0228, Traes_4BL_7DA2E017F, TRAES3BF266400010CFD_TG, Traes_2DL_E7949F508,
TRAES3BF030400060CFD_g, Traes_2DS_D7799B2CD, Traes_5BL_F05005DE1, Traes_4BL_CDA9EDDB1, Traes_3AS_9442E0834, TRAES3BF279000020CFD_g, Traes_5BL_EA4282F09, Traes_7AL_DA0239FF0, Traes_5BL_54241D412, TRAES3BF060500040CFD_g, Traes_1AS_D4B055319, Traes_2AL_0553F7051, Traes_5BL_9581C95D5, TRAES3BF133900040CFD_g, Traes_6DS_A84036608, Traes_2DL_263822AF4, Traes_7DL_9241A3F86, Traes_1BL_C87C08CEE, Traes_1AL_AAE6A473E, Traes_4AL_98EA87DFA1, Traes_2BL_A86665F0E, Traes_4DL_7ADA5B930, EPlTAEG00000003000, Traes_1AL_8A88BD4BC, Traes_6BL_A250E7FA8,
Traes_2BL_CEDF4CB841, TRAES3BF116200190CFD_g, Traes_5DL_5DF1A8809, Traes_2DL_6BDE71DEC, Traes_6DL_2BB7082E6, Traes_2BL_B06E350C2, Traes_6DS_2D4EFFF3E, Traes_4DS_F0C4FFBA9, Traes_2DL_45B53B041, Traes_4AL_81A97AFD2, Traes_2AS_DA35FD595, Traes_2AS_DFD99D0BC, Traes_1BS_6FE6E86C3, Traes_4BL_D5F98BD71, Traes_7DL_8C1C72C7E, Traes_4DL_19DC0CA31, Traes_7DS_17693FCFD, Traes_2DL_9A5596BB0, Traes_5BL_C3C55741F, Traes_4AS_CDDB1CE8E, Traes_6AS_37008F637, Traes_2BL_1D5114C19, Traes_7AS_B261ECC85, Traes_1DS_F70AAB507, Traes_4DL_96C2C7CB4,
Traes_2AL_94BE56A43, Traes_6BS_44A648A2C, Traes_2BS_97187849B, TRAES3BF109300040CFD_g, Traes_6AS_CE8BAAE7A, Traes_5DL_090EC5EF4, Traes_4BL_719E8771D, TRAES3BF030400040CFD_g, Traes_1DL_1D6375E17, Traes_5AS_D29E1BA52, Traes_5AL_98F30E713, Traes_1BL_CD53F17BF, Traes_4AS_DD03900CB, Traes_1BL_07B8BFA42, Traes_1AS_2FACC2107, TRAES3BF168400290CFD_g, Traes_6AL_DC03CC56C, Traes_6DL_CF376E046, Traes_6AL_04E62B183, TRAES3BF065400060CFD_g, Traes_2BL_FE99DAD2C, Traes_6AL_0AFFB6EB0, TRAES3BF060600040CFD_g, TRAES3BF113200040CFD_TG, Traes_5DL_50BA3A036,
Traes_3AS_5DE4D03F0, Traes_1AL_8EF2B803D, Traes_1BL_587D15E0E, Traes_5BL_C152AE1EA, Traes_6BS_27BE3E745, Traes_2AS_A0DB10548, TRAES3BF060500240CFD_g, Traes_2AS_5677A964A, Traes_4AS_ADB5EAF21, Traes_5DS_2A4B9DE9C, Traes_7AL_09B72F6C1, Traes_1DS_159B4A94E, Traes_1BS_C19ED77D4, Traes_1BS_7E11DD20D, Traes_5BL_6A60AE40E, TRAES3BF099000040CFD_g, Traes_2BL_EDCA7BB08, Traes_4AL_EFDF867AB, TRAES3BF060400050CFD_g, Traes_4BS_2A7D13468, TRAES3BF094600010CFD_g, TRAES3BF042200020CFD_g, Traes_7AL_87BACAD2E, Traes_2BL_63F3C5B27, Traes_5DL_3F2DF091A,
Traes_2DL_6CD064E13, Traes_2AS_3F13B523F, TRAES3BF091200090CFD_g, Traes_1BS_715D10219, Traes_5BL_88266971D, Traes_2AS_1723B9EE9, Traes_4DL_15C81179A, TRAES3BF016000040CFD_g, TRAES3BF012600140CFD_g, TRAES3BF266400020CFD_g, Traes_4AS_6C3B8858F, Traes_7BL_A9C3283EC, Traes_6BL_503A71C96, Traes_7DL_B4BF30CFB, Traes_7DL_A86399447, Traes_5BL_B098BF807, TRAES3BF016800080CFD_g, Traes_6AS_22DD82F24, Traes_6AL_BFEEFB9EF, Traes_7AL_21DF0F04B, Traes_2AS_88D6A69DD, Traes_3B_2EE786AE1, Traes_1DS_A53F7087B, Traes_1AL_129C9926A, TRAES3BF160400010CFD_g,
Traes_1DS_BC8249382, Traes_4AL_57F62E2EE, Traes_5DS_D2913ACC8, TRAES3BF168400320CFD_g, TRAES3BF265200040CFD_g, Traes_1DS_4059A1EB5, Traes_1BS_2749929FE, Traes_1BL_80739998F, Traes_5BL_B2FA0673F, Traes_2DS_01D518748, Traes_5BS_D8F4C91E8, Traes_3AS_B4247C855, Traes_4BL_6741FD1C0, Traes_2BS_584CC2068, Traes_7AS_A6F7A75B9, Traes_5BL_EF31B70B6, Traes_5BL_9DD83DB7C, TRAES3BF280200020CFD_g, Traes_1AL_672A850FF, Traes_1AL_4C3A67755, Traes_4AL_D204D3BCA, Traes_6BS_428744205, Traes_4DL_6C15CB2C5, Traes_2DL_370F40470, Traes_2BL_23A3ADF1F,
Traes_5BL_B1C98E55D1, Traes_7AS_EF42EFE34, Traes_2DL_7521E87C6, Traes_7DL_BD9F3F3CD, Traes_1AS_0C61D5E06, Traes_2DS_350BC2583, Traes_6DL_732D674AD, Traes_2BS_CD41D9B05, TRAES3BF070700010CFD_g, EPlTAEG00000000508, Traes_5AL_0258FDB9B, EPlTAEG00000001131, Traes_4AS_519B67360, Traes_2BS_829607ADE, Traes_6DL_D77071AD3, Traes_2BL_2EEE6AEC4, TRAES3BF069000050CFD_g, Traes_6DL_961B6AFC5, Traes_7DL_7C8896E04, Traes_6BL_63FB12617, Traes_5DL_8D2F67120, TRAES3BF083100020CFD_g, Traes_4BS_90E7AB48B, Traes_5BL_24002FBA5, Traes_7AL_60BC522E3,
Traes_1DS_8D64B08C4, Traes_5BL_2B5F91E4B, Traes_7DL_95AEE388F, TRAES3BF019300130CFD_g, Traes_5BS_31AC7FC5F, Traes_2AL_3808C9EC7, Traes_2AL_BC7774554, Traes_4BS_450BEE2CD, Traes_2AL_A788B2364, TRAES3BF111600160CFD_g, Traes_5BL_D61056EE4, Traes_1DL_A13A0A18B, TRAES3BF069600190CFD_g, Traes_5DL_5EF05FA72, Traes_7DS_4DA318C5A, TRAES3BF093200190CFD_g, Traes_2AS_03ED0D137, Traes_6DS_D1A8AD644, TRAES3BF020200040CFD_g, TRAES3BF111700120CFD_g, Traes_1BL_05F7B7DFA, Traes_1DS_54B3EABE1, Traes_2AL_086336B60, Traes_2DS_1294B50C2, Traes_5BL_EEB05697F,
Traes_6DL_1FD00AF99, Traes_3B_3BF0CF5B8, Traes_4DL_79894F67E, Traes_4DL_CE632E81D, Traes_2BL_8154C9DFE1, Traes_6BL_71F509AEA, Traes_4DS_098602D4D, Traes_6DS_60FD782AC, Traes_6AL_5A3E5FBBD, Traes_5BL_F0C37D1AE1, Traes_4DL_B75BA7E6C, TRAES3BF077200010CFD_g, Traes_7DS_DFFC5FC96, EPlTAEG00000003894, EPlTAEG00000000559, Traes_4BL_6C165957B, Traes_1DL_428D56517, Traes_2DL_4E8060EC3, Traes_2BS_669081DD3, Traes_5DL_4211ABEC3, Traes_1AL_76A6BB613, Traes_1BS_3478EC7C9, Traes_6AS_5A93557EF, TRAES3BF098500050CFD_g, Traes_2AL_9DB94A075,
Traes_1BL_0F3EC32CD, Traes_2BL_F7ED427C2, Traes_1BS_E0A52650C, Traes_6AL_3E6A41F8F, Traes_4DS_6BE8F994B, Traes_1DL_E732B4AE4, Traes_6BL_9AE0B93C2, Traes_7AL_1784D5698, Traes_6DS_BD6C73516, Traes_5DL_7F82B2331, Traes_1AS_E700FE9D9, TRAES3BF116800020CFD_TG, Traes_5BL_95EF673E3, Traes_4DS_C08427091, Traes_2BS_6F45B58D7, Traes_7DL_3CE000E38, TRAES3BF080500110CFD_g, Traes_6BS_FC2CB372F, Traes_2BL_3795D5101, Traes_5BL_630B8A0B9, Traes_2BL_B27446C50, Traes_3B_6814689F5, Traes_4BS_BE77F8640, Traes_3DS_0A0650113, Traes_2BL_A94143EB8,
Traes_1DL_581C5EBEA, Traes_2AL_7ECAB2892, Traes_1DS_0A028B01A, Traes_6BL_D7EFA2F18, Traes_2AL_5DAAFDFFE, Traes_6AL_490FBD6A0, Traes_1AL_60B57FD46, Traes_4DS_5682875B0, TRAES3BF012800060CFD_g, Traes_2BL_9DD547641, Traes_4BS_B835EB7F8, TRAES3BF011100020CFD_g, Traes_5DS_4A3E02637, Traes_6AS_0DED4DD5A, Traes_4DS_25B60FDAA, Traes_4DS_66942ADD7, EPlTAEG00000006122, TRAES3BF036000130CFD_g, Traes_4AL_08BFFB6F7, Traes_2DS_43CBE4F79, Traes_1DS_FFC3A3686, Traes_5BL_0BFAE33B9, Traes_4AL_1DD720D50, Traes_7DL_8DFE5AF5E, Traes_4AL_5319DD7C1,
Traes_2BL_1093E3C87, TRAES3BF115600260CFD_g, TRAES3BF072500050CFD_g, Traes_7BS_67046596F, Traes_4AL_DFFEABB2B, Traes_4DL_CC65B5F2C, Traes_1BL_B4D1CE76A, Traes_5BS_BA5675E0D, Traes_6AL_2AAF04B6E, Traes_1BS_F114E4A2B, TRAES3BF093200040CFD_g, EPlTAEG00000008482, Traes_5DL_41AEE3AD2, Traes_6DL_6CD3FD566, TRAES3BF264600010CFD_g, Traes_4BS_9EB135CC8, Traes_6DS_917F37B6F, Traes_3AS_EF2EDA54E, TRAES3BF142500040CFD_g, TRAES3BF074200070CFD_g, Traes_4AL_9E8AB43ED, Traes_5DL_6669993AB, Traes_4AS_5C5799ED6, Traes_2BS_A91EC6F56, Traes_7DS_CFC8148F01,
Traes_2AL_52D3F9AF41, Traes_5DS_F866D97C8, TRAES3BF051700020CFD_g, Traes_4AS_45B416B25, Traes_6BS_99338C360, TRAES3BF020300090CFD_g, Traes_4BS_E367B8791, Traes_4BS_081F0E7CA, Traes_5BL_7A80FE487, Traes_6BL_58DBE9834, EPlTAEG00000001795, Traes_5DL_1F716B9F5, Traes_5BL_C9B6AFD30, TRAES3BF175100020CFD_g, Traes_5DL_A75494E29, Traes_5BL_4259BD42C, Traes_7AS_ABFC3C7E2, Traes_2BS_F17F78F681, Traes_7BS_697F5B023, Traes_2AL_FD7F114D8, Traes_1AL_4E4321735, Traes_7DS_1C2DF2E84, Traes_5BS_E660355D6, TRAES3BF092000030CFD_g, Traes_4BL_5091DE58E,
Traes_1AS_E4E2AFB65, Traes_4AL_868344D81, Traes_5BS_C088FFD8B, Traes_1BL_BD71E8A4C, Traes_4AL_7D36AEDC8, TRAES3BF077900030CFD_g, Traes_6AL_C67CDC0B6, Traes_5BL_3B001813B, Traes_2BL_CABC9CB52, Traes_4BL_D9E97AA3B, Traes_2AL_0293964FF1, Traes_2AL_B25331E87, Traes_1AL_C4A75551B, Traes_1BL_1CF463AA5, Traes_5BL_B25C017A2, Traes_5DS_5AB796828, TRAES3BF099000060CFD_g, Traes_4AL_A8F6DFDF9, Traes_7DL_EFB19C389, Traes_2DL_47EC1ED29, Traes_4AS_C9430F2A2, Traes_2DL_B6FF3EF10, TRAES3BF146000010CFD_g, Traes_6BL_9B25E6A10, Traes_2DS_DE678DC0D,
Traes_2AL_9AB6D3912, Traes_1AL_BA0213DE3, TRAES3BF155700060CFD_g, Traes_2BL_22F3374AA, Traes_7AS_59F39D24C, Traes_1AS_494C33C6D, TRAES3BF036000240CFD_g, Traes_4DL_B570167F5, TRAES3BF080100160CFD_g, Traes_5DL_AC7C885A0, Traes_2BL_3C4CBA04A, Traes_6DL_AC060BD8E, Traes_3DL_E97B0A00E, Traes_5BL_BD3EBE983, TRAES3BF178900020CFD_g, Traes_2BL_2A038CE73, TRAES3BF033200010CFD_g, EPlTAEG00000006239, Traes_1AS_408332830, Traes_6DL_F9DC99106, Traes_4BS_5EC01BC81, Traes_2DL_B83400298, Traes_6DS_2ED8299A11, Traes_2BL_7903FE517, Traes_1DS_6BB72A9B9,
Traes_6AS_658FD4BB5, TRAES3BF060500360CFD_g, Traes_5BL_4FE938B74, Traes_1AL_7A1829EE1, Traes_5DS_D1FCA9D72, Traes_1AL_A090775E5, Traes_1DL_04FFC7E48, Traes_5DL_D2DC625B1, Traes_7BS_FD09F04FA, TRAES3BF115000010CFD_g, Traes_4AS_BBF51CA2E, Traes_5BS_8D619EADB, Traes_4DL_0AB8B32BF, Traes_4DL_0075CCAD9, Traes_1AL_4E84008D2, Traes_6BL_2B9222522, Traes_2DL_E42656619, Traes_6AS_0F1EB20C6, TRAES3BF034700070CFD_g, Traes_2AL_E4311E0BD, Traes_1DS_3B91A8AF9, Traes_1BS_58A88E482, Traes_5BL_51C644371, Traes_6DL_F2F1B1D64, EPlTAEG00000009690,
Traes_6AS_C80062CDC, Traes_6DL_023A8C257, Traes_4BS_1AFBFA03C, Traes_5DL_E46C0C9B8, Traes_4BL_58958C7B9, Traes_2AS_E55705603, Traes_2DS_E2C86DD0E, Traes_3B_F2B20F866, Traes_2BS_F6A5E8996, TRAES3BF046400040CFD_g, Traes_6DL_6BBA963FA, Traes_6AL_8F46B1E7C, Traes_4BL_439640B19, Traes_2BL_9013488F3, Traes_1BS_32C42BBF4, Traes_2BL_7D792BF62, Traes_7AL_A61EECF0E, Traes_7DL_E03C280A4, Traes_1AS_43907074D, TRAES3BF117200030CFD_g, Traes_5DL_B05388270, Traes_4BL_507C53073, Traes_7DS_3B08482C9, Traes_3DL_617A13231, Traes_2AS_59A09FAE0,
Traes_6AL_30CA74772, Traes_4BL_F7CF2B1D4, Traes_2BS_D1734EDF9, Traes_2DL_622F4AD96, TRAES3BF011100010CFD_g, Traes_7BS_7AE3DC90F, Traes_2DL_768C1252D, Traes_6AS_B28F01D5E, Traes_2BL_C24B5833B, Traes_4AL_DEBD59C0C, Traes_7BS_7BAB586EC, Traes_2DS_573D41BEB, Traes_2BS_009718F07, Traes_2BS_DD0D9084C, Traes_6DL_A051926FC, TRAES3BF116200480CFD_g, Traes_3AL_D3D600952, TRAES3BF098800010CFD_g, Traes_2AL_2C0155C8F, TRAES3BF074100010CFD_g, Traes_5BL_049CEBA72, Traes_2DL_F6A706B5C, Traes_2DL_F4C85B595, Traes_6AL_362F82EAD, Traes_2DS_C5A2D280A,
Traes_4BL_E567A3F8A, Traes_2BL_8F3FAEECB, Traes_1AS_67B2BC624, Traes_2AS_27CF906B9, Traes_2AS_0C03C4F29, Traes_4DL_219967A99, Traes_1BL_C80BB3B0D, Traes_7DL_B162F857F, Traes_7DS_1401F945A, Traes_1DL_27511B74A, TRAES3BF071300110CFD_g, Traes_2AL_2655769B3, Traes_5DL_8B653AFEC, Traes_7DS_531E8B042, Traes_5DS_C4C3DA99A, Traes_4AL_31E7728B5, Traes_5BL_63B10BFDF, Traes_7AL_F23E0C3EC, TRAES3BF079800020CFD_g, Traes_1DS_613C3F516, Traes_5BL_412E61013, Traes_1BL_C21B7C658, Traes_2DL_87F0462EA, Traes_1AL_143E57B72, Traes_7BS_20BB970B7,
Traes_7AS_42927FF78, Traes_7DL_62ED0C2D9, Traes_2AL_96AB5315A, TRAES3BF114300110CFD_g, Traes_4BS_288EDB690, Traes_5BL_2C3037F54, Traes_3DL_8FB4A186E, Traes_5BL_986C40092, Traes_1BL_D16F17146, Traes_6AL_279FFF8B0, TRAES3BF083000110CFD_g, TRAES3BF261600010CFD_g, Traes_1BS_2511A5E5E, TRAES3BF026200010CFD_g, Traes_2DL_113F21F4B, Traes_5BL_CA658EEEF, Traes_5BS_F5CC380DC1, Traes_2AL_30692AE33, Traes_2DL_819580541, EPlTAEG00000006134, Traes_2DL_A75E9121B, Traes_7AL_014D9E18A, TRAES3BF077200040CFD_g, Traes_6DL_BC91B5A5E, Traes_7BL_5ACD759FC,
Traes_4AL_EC68387BA, EPlTAEG00000007830, TRAES3BF144700070CFD_g, Traes_4DL_394645234, Traes_4DL_F43569B45, Traes_2BS_3672CDBBC, Traes_1BL_6F280C355, Traes_4AS_6E7C4CDB4, Traes_2DS_0BF7C835A, Traes_7DS_A0654E722, TRAES3BF013300010CFD_g, Traes_1BL_0C23FD1FF, Traes_4AS_063A9B72A, Traes_5BL_52756BBE2, TRAES3BF138500020CFD_g, Traes_4BS_8B93BC3E5, Traes_7DL_57A842933, Traes_5BL_9C1504362, Traes_2BL_563FEFA6B, Traes_2AS_23D6687A8, Traes_1DS_F68C7B61E, TRAES3BF061100040CFD_g, Traes_2AL_7166BAD57, Traes_1AL_4A566CB1C, Traes_4AS_A32530635,
Traes_4DS_F4D15D939, Traes_3DS_9CAD289EE, Traes_1AS_CE32D6209, TRAES3BF054900040CFD_g, Traes_5DL_7A47AEC12, TRAES3BF116200180CFD_g, Traes_6DS_188F5C9A2, EPlTAEG00000005197, Traes_6DL_EA7153F7A, Traes_7AL_B72D3D89F, EPlTAEG00000000953, Traes_2DL_484074192, Traes_4AL_8EF2C2D8D, EPlTAEG00000007355, Traes_1DL_626FA08463, Traes_2BS_1BA4D61A51, Traes_7DL_83B926810, Traes_6DL_552D41920, Traes_6DL_A426BBEBB, Traes_5AS_3567ABCDE, Traes_5DL_92E9067DE, Traes_3DL_E3B38D142, Traes_5BL_FB7AA1702, Traes_7DL_749DF6429, Traes_2BS_7F89E8AC9,
TRAES3BF075400020CFD_g, Traes_5DL_935C409FC, TRAES3BF003200110CFD_g, Traes_4DL_3FBD1B99B, TRAES3BF039300110CFD_g, Traes_4DL_3A1851036, Traes_2AL_18913037F, Traes_4DS_258687ACC, TRAES3BF020300080CFD_g, Traes_6AS_0CD8379D0, EPlTAEG00000005603, Traes_4AL_0F0612B29, Traes_4AL_0B09AAAC7, Traes_1DL_6E0429BA9, Traes_4DL_A84FCBEF8, Traes_6DL_70F5FEBAA, Traes_6DL_FD43A9DA1, Traes_6AL_E9FE4F924, Traes_3AL_F067BB20E, Traes_2BS_069C173B6, Traes_2BS_A4698146C, Traes_2BS_7F29300C6, TRAES3BF173900030CFD_g, Traes_2AL_A2907FCEB, Traes_2BL_4D0FD7751,
Traes_2AL_6C9F7929D, Traes_4AS_B2CDBFB54, Traes_6AL_3256D82F6, Traes_7DL_99CBA4440, Traes_1AL_589900728, Traes_6BL_1FBF4FEA4, Traes_5BS_AA1D215E9, Traes_1DS_6DC9F7B79, Traes_2AS_91BD9E9FB, Traes_2DS_FC7D2B346, Traes_4AL_6C152CCAE, Traes_5AL_10F6D3D4C, Traes_2DL_BC765BC5F, Traes_2DL_5A2381464, Traes_2AS_171FFD900, Traes_3B_60576867B, Traes_2BS_F84B712D7, Traes_5DL_F89F21E65, Traes_4DL_F235A3461, Traes_3B_3B6A8DEEF, Traes_2DL_49B44D5E3, Traes_5DL_17B1CD15E, Traes_7BL_455C22003, Traes_7BL_CC9D25E0D, Traes_6AS_77980EC8C,
Traes_2AL_D95A99C27, TRAES3BF032400060CFD_g, Traes_4AS_5EEEFCF63, Traes_2DL_16FEE6F52, Traes_5DL_5AA37C7BB, Traes_6DL_38474B3B9, Traes_3DL_A329FDB5B, Traes_1AL_ECEB852C61, Traes_1DS_88F31E77D, Traes_3B_15174C05C, Traes_1DL_6776BA925, TRAES3BF094100050CFD_g, TRAES3BF090100130CFD_g, Traes_4DS_2E5D3C896, Traes_2AS_9D9DF9411, Traes_2BL_E31767B4E, Traes_4BS_1F1DD916C, Traes_5BL_09B872003, Traes_6DS_BFC4E8660, Traes_5BL_DCE4C52BA, Traes_5BL_5D43B8D06, EPlTAEG00000007990, Traes_2DS_4CD4C5AAD, Traes_2DS_AA3E486F3, Traes_5AL_8BBC5B7B8,
Traes_5BL_10BAF25351, Traes_4DL_407A6806E, Traes_5BL_5FEF74B20, Traes_1AL_D3394E236, Traes_5BL_AA00F9B3E, Traes_4DL_CE933F9A6, Traes_2AL_836982D92, Traes_2BL_94804DAEE, Traes_5DL_4B07965B3, Traes_7DL_84AA2A336, Traes_1BS_2C98E723E, Traes_7DL_38B541C8F, Traes_1BS_B00164D10, Traes_1BS_4385A88DE, Traes_6DL_3C4BCCB92, TRAES3BF171500060CFD_g, Traes_6BL_B706DF460, Traes_2AL_89AA49A58, Traes_6AS_6DE9185A5, Traes_1BL_61B30AFFE, TRAES3BF116200100CFD_g, Traes_5DL_C53F6D298, Traes_4AL_60A10F6CD, Traes_5BS_427C77CAB, Traes_2DS_D13570D0D,
Traes_6AS_3DD074B5D, TRAES3BF264600020CFD_g, TRAES3BF087200010CFD_g, Traes_4BL_BF6E8B5D6, Traes_1DL_E53D205AE, Traes_1DL_79215E25A, Traes_1BL_88065F59A, Traes_2BL_809338986, Traes_2BS_100D64F8D, Traes_1DS_B212BEF3B1, Traes_2AL_2C88A7A3A, Traes_2AS_D7389AEE0, Traes_7DL_538583735, Traes_1DS_B395E6B32, Traes_2AS_A0E058077, Traes_5AS_AEEED2FDF, Traes_5BL_475012855, Traes_6BL_DF9519C97, Traes_5BL_2226B7CED, Traes_1BL_722C8BEE9, Traes_7DL_55ADB3528, Traes_3AL_E38F7FBA0, Traes_6DS_C57FB2C62, Traes_5DS_1343D5F09, Traes_6BL_2A0F83680,
Traes_2BL_453BA2709, Traes_7DL_3F49AF0E1, TRAES3BF115600270CFD_g, Traes_5DL_6B9E89717, Traes_4DL_40ED99847, Traes_2DS_BDB446EA2, Traes_4BS_363B081EB, Traes_2BS_530AC6129, Traes_4BL_B2C3C5616, Traes_4DL_6776CA7D5, Traes_2AS_D1511DC31, Traes_1BL_AEE5DCF32, Traes_1DS_78C10527F, TRAES3BF093600060CFD_g, TRAES3BF093600190CFD_g, TRAES3BF074300070CFD_g, Traes_2AL_53D04A987, Traes_4AL_EE0B0770C, TRAES3BF050200060CFD_g, Traes_1AS_24BED23E7, Traes_2DL_95FA415B1, Traes_2AL_77F3E5201, Traes_2DL_EB64B73051, Traes_5BS_5B25D0BEB, Traes_4BS_A36683431,
Traes_4AL_30684624B, Traes_2DS_E83A1B0A0, Traes_5DS_677A97159, Traes_2AL_69F5C0D9F, Traes_5BL_44F250A22, Traes_5DL_F586C8ABD, Traes_1BL_B6D397967, Traes_1DL_99AB15AB1, Traes_7AS_1B52101971, Traes_6AS_71E2F7AA0, TRAES3BF114300090CFD_g, Traes_7BS_F77C7E591, TRAES3BF175400030CFD_g, TRAES3BF122000030CFD_g, TRAES3BF113100030CFD_g, Traes_7DL_2C4DB3FD2, Traes_7AS_DECB8080D, Traes_6DL_9C29DEC89, Traes_1BL_9351EEDDF, Traes_6AS_118612103, Traes_5DS_9A3B2CD4E, TRAES3BF048800080CFD_g, Traes_7BS_B10DEE0A5, TRAES3BF081500010CFD_g, Traes_4DL_12D926DB7,
Traes_1DL_0FB2012DE, Traes_7AS_E1FB41361, TRAES3BF074800010CFD_g, Traes_5BL_7FCBE0786, Traes_1AL_7C84271CC, Traes_5DS_E9687C24F, Traes_5BL_1D39417A2, Traes_5DL_3DD5E98D9, Traes_6AS_30641198E1, Traes_5DS_DA324AE92, Traes_4DL_6598DAF2E, Traes_7DS_BD778D8E0, Traes_3DS_0E27BC4BD, Traes_5DL_3C9B69EA2, TRAES3BF092700060CFD_g, TRAES3BF058200060CFD_g, Traes_2BL_69E6AB6D1, Traes_5DL_ED906617B, Traes_4DL_EAF90696F, Traes_2AL_8DCA09D0D, Traes_4DL_8ACB43847, Traes_1AS_8291AB55F, Traes_7DS_FD96D9CD1, TRAES3BF155700010CFD_g, Traes_5AS_FC3C5CA46,
TRAES3BF037900050CFD_g, Traes_2BL_00A5A1BF2, Traes_2BS_3897EB2E4, Traes_2BS_87944581C, Traes_2BS_DE215DD14, Traes_6AL_6309D50A1, Traes_4BL_CC83B2B88, Traes_6BS_2F108C5BB, Traes_1AL_A638394BE, Traes_4DL_767886DA7, Traes_2BS_7CEBE03A7, Traes_2DL_D4AAE1E4C, Traes_2AS_A24F3BCB7, Traes_6AL_857D5AAEB, Traes_7DS_A9BD8001C, TRAES3BF036500020CFD_g, TRAES3BF008800190CFD_g, Traes_1AL_CE016CC1D, TRAES3BF000900050CFD_g, EPlTAEG00000008747, Traes_2BL_78A2BAD13, Traes_4BL_56845B461, Traes_2BL_BC03C2994, Traes_1AS_14200F658, Traes_5BL_D08E8FE651,
EPlTAEG00000000433, Traes_1DS_CE78BD7E3, Traes_2AS_60C095C30, Traes_6DL_C19D38605, Traes_1AL_BC3F053961, Traes_7DL_241FE0237, Traes_7AS_9681CE02B, TRAES3BF178800030CFD_g, Traes_2AL_30BE9A333, Traes_7AS_6F26180D8, Traes_4DS_409CDCAEB, Traes_1DL_7B1C9D7CC, Traes_4BL_020781558, Traes_4BL_DA589CFD7, Traes_2BS_0A58CA8ED, EPlTAEG00000001752, Traes_2DS_3663CF5CF, Traes_4BS_59D17E23D, Traes_6AL_D0A0EA437, Traes_7BL_07CB426B4, Traes_7DS_B5DF4096E, TRAES3BF072400160CFD_g, Traes_1AL_E536A80CD, Traes_2BL_72B6D504E, Traes_2DS_9B301D4F8,
Traes_4AL_C43A8327A, Traes_4DL_C0D69F689, EPlTAEG00000004486, Traes_3AS_AA474B823, Traes_4DL_CF33CEEDC, TRAES3BF027800020CFD_g, Traes_4AL_1E66EF4F7, Traes_2AL_09DC3E66B, Traes_2DL_33E6C2C8F, Traes_7BL_56B80DB6F, Traes_6BS_61D59C8FC, Traes_2BL_5534E63AB, Traes_6DS_F526753F6, Traes_7DS_6244926EC, Traes_1DS_AE591F0C1, TRAES3BF116200150CFD_g, Traes_6BL_EF329C360, TRAES3BF014100040CFD_g, Traes_5DL_7D08D5465, TRAES3BF046300150CFD_g, Traes_7DL_2BF5ECDD8, Traes_6AS_AD173C5A3, Traes_5DS_3FCCEBCEB, TRAES3BF151600020CFD_g, Traes_2BS_65C9C0F08,
Traes_5DL_2116F910E, Traes_4BL_09186DE10, Traes_6DS_9B68C1F2A, Traes_5DS_026836070, TRAES3BF081500080CFD_g, Traes_6AL_E967F4C5D, Traes_4AL_7830D8A96, Traes_2BL_1741BBB55, Traes_2BS_5BE42A98E, TRAES3BF032500020CFD_g, Traes_5DL_B5689CC0A, TRAES3BF078000040CFD_g, TRAES3BF227800010CFD_g, Traes_7AL_D41925FB8, Traes_7AL_C0947EE39, Traes_6AS_87E4E47F4, Traes_3AL_A97A10F64, Traes_5BS_BB5804383, TRAES3BF270500050CFD_g, Traes_2BL_984CEEDA4, Traes_2BS_3F3EB9B1F, Traes_7BS_2D1A0EE27, Traes_2AL_69BD23C6B, Traes_3AL_ED07B54F0, Traes_1AL_BBF76C3B2,
Traes_5DS_F59D340A9, Traes_2BS_BD937497C, Traes_2BS_857F08A1F, TRAES3BF023800050CFD_g, Traes_2DL_219825195, Traes_5BL_903FF6CF5, Traes_3B_DC8E9BEF2, TRAES3BF052700070CFD_g, Traes_1BL_623654125, Traes_4DS_D18C9802A, Traes_5DL_9B03117D6, TRAES3BF098500060CFD_g, Traes_1AL_8B398A30A, Traes_3AS_B9877D50B, Traes_6DL_2918A17AC, Traes_5BL_A667C3D92, Traes_4DS_F7ED3C19B, Traes_2AS_E5BEE3F4A, Traes_4DL_558B56820, TRAES3BF014700020CFD_g, Traes_7DL_E7A739DCE, Traes_5BL_DECE49DFC, Traes_2BS_639563809, Traes_2DS_32D9480D5, Traes_5DL_6F6CAB092,
Traes_1BL_DA32EBCDC, Traes_2BS_46E82E60F, Traes_5BL_A595B1943, EPlTAEG00000009215, Traes_1AL_6FAE29AD8, Traes_1AS_98EA68706, Traes_7AS_30F35F888, Traes_4DL_FC267A763, Traes_2DL_14C8A084C, TRAES3BF016200050CFD_g, Traes_2BL_428F2BF75, Traes_1BL_9994DD10C, Traes_5BS_C460CEDFB, Traes_2BS_642DC63EC, TRAES3BF010700010CFD_g, Traes_5AL_04C632507, Traes_6AL_E2CC7BB46, Traes_4AL_0B6E8084A, TRAES3BF072400080CFD_g, Traes_2BL_330B3E26C, Traes_1AL_480E5DC12, Traes_1BL_0EE51E57F, TRAES3BF024600030CFD_g, Traes_3B_60C9DF075, Traes_5DL_E85FB920C,
TRAES3BF036000310CFD_g, TRAES3BF030500030CFD_g, Traes_1AS_CAED62262, Traes_6DL_645F3CB95, Traes_2AS_5770B959C, Traes_4AL_6B540C95C, Traes_1AL_94E56D1201, TRAES3BF012600080CFD_g, Traes_1AL_C5BD8F1A4, TRAES3BF089000220CFD_g, Traes_1BS_CF0E26C4F, TRAES3BF261600050CFD_g, Traes_5BL_83F8A6562, Traes_6AS_A1CD1A773, Traes_5DL_E3338CFE1, Traes_6DS_773E12B84, TRAES3BF042800100CFD_g, Traes_5DL_40334DC5F, Traes_5BS_4B7CBAE3F, TRAES3BF045500010CFD_g, Traes_5DL_FD04EBB2F, Traes_7BL_FDBCE182C, Traes_7BS_C882FD973, Traes_6AL_A075C1131, Traes_3DS_553CE7AD1,
Traes_4BL_45EA5BAB3, Traes_6AS_27DE86D331, Traes_4AL_C9430F2A2, Traes_2DL_9BF2F5645, Traes_4DS_3D22096F1, Traes_6BL_9EF185F05, Traes_7DL_6D797FC98, Traes_1AS_8B8173359, Traes_1AL_95C9E80C7, Traes_1BL_DE5F194E1, Traes_2DL_EB92EC40B, Traes_2BS_5732BEC8A, Traes_4AS_0E668DF0C, TRAES3BF091400260CFD_g, TRAES3BF048500050CFD_g, Traes_2AS_DC1F087DE, Traes_2BS_B1DD4D5E2, Traes_2DS_86168511B, Traes_6DL_38B41C198, Traes_2BL_E794977A3, Traes_5BL_2DDBAA0C2, Traes_6DL_E8B30F862, Traes_1AL_89CDFD092, Traes_2DS_212281E7A, EPlTAEG00000002182,
Traes_2AL_91A445609, TRAES3BF271800020CFD_g, Traes_4DS_A1C817CFF, TRAES3BF279000250CFD_g, Traes_5BL_11818F3471, TRAES3BF177200040CFD_g, Traes_2DL_A362F1705, Traes_2BL_5CDB98C6D, Traes_6AL_4A570EE9F, TRAES3BF106000010CFD_g, Traes_4AS_8D6311711, Traes_1BS_3F40BDD15, Traes_6AL_E35C8085A1, Traes_7DL_26A2F4353, Traes_6DL_B09D2132E, Traes_1BS_BCC3BFEBA, Traes_7BS_3C649CF2D, Traes_1AL_6DCF85138, Traes_2AL_7F80E700F, Traes_4DL_6A0D5CFCB, Traes_5DL_CAA2E6646, Traes_5BS_E8AEC2C2B, Traes_5BL_B0B6E39DC, Traes_2AS_CF8E99C5D, EPlTAEG00000009011,
Traes_1AL_E71320B7B, TRAES3BF077200020CFD_g, Traes_2AL_46BECEDD6, Traes_6AL_2C03082B3, Traes_2BL_96F751C9E, Traes_6AL_39F2C9D20, Traes_5DL_DB5743487, Traes_1DL_65E1F2414, Traes_5AS_E44C1587C, Traes_1DS_826841555, Traes_1AL_2345442A1, Traes_5DL_A95A73FFE, Traes_6DL_B3FFF94B1, TRAES3BF156100020CFD_g, Traes_5BL_031716E54, EPlTAEG00000002741, Traes_6AL_DB580C326, Traes_4BL_4F98945E3, Traes_2DL_2A7F4D87B, Traes_5DL_E9980DDF6, Traes_5BL_17F1F28B6, Traes_5BL_8041C0A4D, Traes_7BS_01835AEAE, Traes_2DL_D4710E9B3, TRAES3BF152900030CFD_g,
TRAES3BF154700060CFD_g, EPlTAEG00000001905, Traes_7DS_4300927A0, TRAES3BF066700060CFD_g, Traes_2DS_4F83E987A, TRAES3BF026500160CFD_g, Traes_7BL_BDCC58CC0, TRAES3BF008700040CFD_g, Traes_4AL_81AAFD885, Traes_2BL_206EB7FE8, TRAES3BF089000130CFD_g, TRAES3BF044400080CFD_g, Traes_5DS_4BCD5C8FE, Traes_6BL_820B1A800, Traes_5DL_34840E018, Traes_1AL_D9317D9FC, Traes_1DS_B5F4582B9, Traes_4BL_3396C9986, Traes_2BS_1BA4D61A5, Traes_1AS_E4D40BE0A, Traes_2DS_0DF5B5D76, Traes_1BL_73C42C272, Traes_5BL_4F277010C, Traes_5DL_8E691AA03, TRAES3BF024600060CFD_g,
Traes_2DL_378E24FC1, Traes_5BL_6A1B25FF7, Traes_4BL_4C6830129, TRAES3BF110100110CFD_g, Traes_1DL_24F5D5926, Traes_1AL_BC49C38C1, Traes_2AL_736B91CC6, Traes_7DL_2357EDD69, TRAES3BF261600040CFD_g, Traes_5DL_BC24DCBD1, Traes_2AS_CA4B6857D, Traes_4BS_FF3F5B3C51, Traes_6DS_A69343B7C, Traes_6AL_39E27D39A, Traes_4BS_375EF1D15, Traes_1DS_A477459F0, TRAES3BF099600090CFD_g, Traes_3DS_90E0B2BE9, Traes_2BS_F44F5478A, Traes_5AL_57AC18504, Traes_6AL_632F1D9CD, Traes_6BL_45C6C9BA1, Traes_2AS_43F1E3236, Traes_2DL_2FDA7A3FB, Traes_5DL_383D5A71F,
Traes_4DS_F484B1A35, Traes_2DL_5F40C7E14, Traes_5BS_3A28D084B, Traes_1DS_85391E592, TRAES3BF060400090CFD_g, Traes_5BL_1D099E868, Traes_1BS_4C3003BC5, Traes_6AL_A0B16E099, Traes_2BL_0A9EBAF42, Traes_2BL_D1C92ABC6, Traes_6AS_1496A7825, Traes_1BL_5F5FD0364, Traes_7AS_722C376CF, Traes_7AS_64AE147D1, Traes_2DL_89A183E4A, Traes_1DL_08E856F6A, Traes_7DL_9782382BB, Traes_2DS_2A52AD557, TRAES3BF011500020CFD_g, Traes_2DS_97BDB0BA7, Traes_2BS_3A775F5F1, Traes_5DL_876F0FCBE, Traes_5BL_154422B7A, Traes_4BS_2564C6F4D, Traes_5BL_3ADD48108,
Traes_1BL_83161EB68, Traes_2DL_86853DE92, Traes_1DS_205D3AC8B, Traes_1BS_B97B72C87, Traes_2AL_A8DEE8564, Traes_2DS_6E24A6653, TRAES3BF111700070CFD_g, Traes_5AS_FA30F12DE, Traes_7AS_E79D4E79C, Traes_6DL_D582C5427, Traes_4BL_518630DDF, Traes_4BS_D7FFE9283, Traes_6BL_F63054AAB, Traes_5AS_92EC9E805, Traes_4BL_AE738B293, Traes_4BS_BB26E5EE1, Traes_5DL_7DAB6AA20, TRAES3BF011700020CFD_g, Traes_5BS_AD7853E99, TRAES3BF063600180CFD_g, Traes_5DS_C431B9881, Traes_6DL_A4B41DF18, Traes_2BS_879C9F6641, Traes_7BL_03741F576, Traes_1BS_93AC3CEE1
